One subsystem of AGORA2 Lachnospiraceae nov ERR1204066, a genome-scale metabolic model of Lachnospiraceae nov ERR1204066, version 2.01: 98 reactions and 11 genes.
Reactions are grouped by the subsystem they have in other AGORA2 strains.

- (R)-3-hydroxybutanoyl-CoA(4-) <=> crotonoyl-CoA(4-) + Water in the cytoplasm. 3-hydroxyacyl-CoA ((R)-3-hydroxybutanoyl-CoA) (EC 4.2.1.55), encoded by ERR1204066.contigs.RAST.CDS.2570.
- ATP + Coenzyme A + tetradecanoate (n-C14:0) => AMP + Diphosphate + Tetradecanoyl-CoA (n-C14:0CoA) in the cytoplasm. Fatty-Acid- Coenzyme A Ligase (Tetradecanoate) (EC 6.2.1.3), encoded by ERR1204066.contigs.RAST.CDS.1865 or ERR1204066.contigs.RAST.CDS.1746.
- ATP + Coenzyme A + Hexadecanoate (n-C16:0) => AMP + Palmitoyl-CoA (n-C16:0CoA) + Diphosphate in the cytoplasm. C160 Fatty Acid Activation (EC 6.2.1.3), encoded by ERR1204066.contigs.RAST.CDS.1746 or ERR1204066.contigs.RAST.CDS.1865.
- ATP + Coenzyme A + Hexadecenoate (n-C16:1) <=> AMP + Hexadecenoyl-CoA (n-C16:1CoA) + Diphosphate in the cytoplasm. Fatty-Acid- Coenzyme A Ligase (Hexadecenoate), encoded by ERR1204066.contigs.RAST.CDS.1746 or ERR1204066.contigs.RAST.CDS.1865.
- ATP + Coenzyme A + octadecanoate (n-C18:0) => AMP + Diphosphate + Stearoyl-CoA (n-C18:0CoA) in the cytoplasm. C180 Fatty Acid Activation (EC 6.2.1.3), encoded by ERR1204066.contigs.RAST.CDS.1865 or ERR1204066.contigs.RAST.CDS.1746.
- ATP + Coenzyme A + octadecenoate (n-C18:1) => AMP + Octadecenoyl-CoA (n-C18:1CoA) + Diphosphate in the cytoplasm. C181 Fatty Acid Activation (EC 6.2.1.3), encoded by ERR1204066.contigs.RAST.CDS.1865 or ERR1204066.contigs.RAST.CDS.1746.
- ATP + Coenzyme A + Fatty acid (Anteiso-C15:0) <=> fa4coa,Anteiso-C15:0 CoA Anteisopentadecanoyl-CoA + AMP + Diphosphate in the cytoplasm. fatty-acid--CoA ligase (ANTEISO15) (EC 6.2.1.3), encoded by ERR1204066.contigs.RAST.CDS.1865 or ERR1204066.contigs.RAST.CDS.1746.
- ATP + Coenzyme A + Fatty acid (Anteiso-C17:0) <=> fa12coa,Anteiso-C17:0 CoA Anteisoheptadecanoyl-CoA + AMP + Diphosphate in the cytoplasm. fatty-acid--CoA ligase (ANTEISO17) (EC 6.2.1.3), encoded by ERR1204066.contigs.RAST.CDS.1746 or ERR1204066.contigs.RAST.CDS.1865.
- ATP + Coenzyme A + Fatty acid (Iso-C14:0) <=> AMP + fa1coa,Iso-C14:0 CoA Isotetradecanoyl-CoA + Diphosphate in the cytoplasm. fatty-acid--CoA ligase (ISO14) (EC 6.2.1.3), encoded by ERR1204066.contigs.RAST.CDS.1865 or ERR1204066.contigs.RAST.CDS.1746.
- ATP + Coenzyme A + Fatty acid (Iso-C15:0) <=> AMP + fa3coa,Iso-C15:0 CoA Isopentadecanoyl-CoA + Diphosphate in the cytoplasm. fatty-acid--CoA ligase (ISO15) (EC 6.2.1.3), encoded by ERR1204066.contigs.RAST.CDS.1746 or ERR1204066.contigs.RAST.CDS.1865.
- ATP + Coenzyme A + Fatty acid (iso-C16:0) <=> AMP + fa6coa,Iso-C16:0 CoA Isohexadecanoyl-CoA + Diphosphate in the cytoplasm. fatty-acid--CoA ligase (ISO16) (EC 6.2.1.3), encoded by ERR1204066.contigs.RAST.CDS.1865 or ERR1204066.contigs.RAST.CDS.1746.
- ATP + Coenzyme A + Fatty acid (Iso-C17:0) <=> AMP + fa11coa, Iso-C17:0 CoA Isoheptadecanoyl-CoA + Diphosphate in the cytoplasm. fatty-acid--CoA ligase (ISO17) (EC 6.2.1.3), encoded by ERR1204066.contigs.RAST.CDS.1746 or ERR1204066.contigs.RAST.CDS.1865.
- Acetoacetyl-CoA + proton + Nicotinamide adenine dinucleotide - reduced <=> (S)-3-hydroxybutanoyl-CoA(4-) + Nicotinamide adenine dinucleotide in the cytoplasm. 3-hydroxyacyl-CoA dehydrogenase (acetoacetyl-CoA) (EC 1.1.1.35), encoded by unknown gene and ERR1204066.contigs.RAST.CDS.2571.
- 3-Oxohexanoyl-CoA + proton + Nicotinamide adenine dinucleotide - reduced <=> (S)-3-Hydroxyhexanoyl-CoA + Nicotinamide adenine dinucleotide in the cytoplasm. 3-hydroxyacyl-CoA dehydrogenase (3-oxohexanoyl-CoA) (EC 1.1.1.35), encoded by unknown gene and ERR1204066.contigs.RAST.CDS.2571.
- 3-Oxooctanoyl-CoA + proton + Nicotinamide adenine dinucleotide - reduced <=> (S)-3-Hydroxyoctanoyl-CoA + Nicotinamide adenine dinucleotide in the cytoplasm. 3-hydroxyacyl-CoA dehydrogenase (3-oxooctanoyl-CoA) (EC 1.1.1.35), encoded by ERR1204066.contigs.RAST.CDS.2571 and unknown gene.
- 3-Oxodecanoyl-CoA + proton + Nicotinamide adenine dinucleotide - reduced <=> (S)-3-Hydroxydecanoyl-CoA + Nicotinamide adenine dinucleotide in the cytoplasm. 3-hydroxyacyl-CoA dehydrogenase (3-oxodecanoyl-CoA) (EC 1.1.1.35), encoded by unknown gene and ERR1204066.contigs.RAST.CDS.2571.
- 3-Oxododecanoyl-CoA + proton + Nicotinamide adenine dinucleotide - reduced <=> (S)-3-Hydroxydodecanoyl-CoA + Nicotinamide adenine dinucleotide in the cytoplasm. 3-hydroxyacyl-CoA dehydrogenase (3-oxododecanoyl-CoA) (EC 1.1.1.35), encoded by unknown gene and ERR1204066.contigs.RAST.CDS.2571.
- 3-Oxotetradecanoyl-CoA + proton + Nicotinamide adenine dinucleotide - reduced <=> (S)-3-Hydroxytetradecanoyl-CoA + Nicotinamide adenine dinucleotide in the cytoplasm. 3-hydroxyacyl-CoA dehydrogenase (3-oxotetradecanoyl-CoA) (EC 1.1.1.35), encoded by ERR1204066.contigs.RAST.CDS.2571 and unknown gene.
- 3-oxopalmitoyl-CoA(4-) + proton + Nicotinamide adenine dinucleotide - reduced <=> (S)-3-Hydroxyhexadecanoyl-CoA + Nicotinamide adenine dinucleotide in the cytoplasm. 3-hydroxyacyl-CoA dehydrogenase (3-oxohexadecanoyl-CoA) (EC 1.1.1.35), encoded by unknown gene and ERR1204066.contigs.RAST.CDS.2571.
- (2S,3S)-3-hydroxy-2-methylbutanoyl-CoA(4-) + Nicotinamide adenine dinucleotide <=> 2-methylacetoacetyl-CoA(4-) + proton + Nicotinamide adenine dinucleotide - reduced in the cytoplasm. 3-hydroxyacyl-CoA dehydrogenase (2-Methylacetoacetyl-CoA) (EC 1.1.1.35), encoded by unknown gene and ERR1204066.contigs.RAST.CDS.2571.
- (3S)-3-Hydroxyadipyl-CoA + Nicotinamide adenine dinucleotide => proton + Nicotinamide adenine dinucleotide - reduced + 3-Oxoadipyl-CoA in the cytoplasm. 3-hydroxyadipyl-CoA dehydrogenase (NADH) (EC 1.1.1.35), encoded by ERR1204066.contigs.RAST.CDS.2571 and unknown gene.
- 10-methyl-3-hydroxy-dodecanoyl-ACP => 10-methyl-trans-dodec-2-enoyl-ACP + Water in the cytoplasm. 10-methyl-3-hydroxy-dodecanoyl-ACP hydro-lyase (EC 4.2.1.59), no gene assigned.
- 10-methyl-trans-dodec-2-enoyl-ACP + proton + Nicotinamide adenine dinucleotide - reduced => 10-methyl-dodecanoyl-ACP + Nicotinamide adenine dinucleotide in the cytoplasm. 10-methyl-trans-dodec-2-enoyl-ACPNAD+ oxidoreductase (A-specific) (EC 1.3.1.9), no gene assigned.
- 10-methyl-dodecanoyl-ACP + proton + Malonyl-[acyl-carrier protein] => 12-methyl-3-oxo-tetra-decanoyl-ACP + acyl carrier protein + Carbon dioxide in the cytoplasm. 10-methyl-dodecanoyl-ACPmalonyl-[acyl-carrier-protein] C-acyltransferase (decarboxylating) (EC 2.3.1.41), encoded by ERR1204066.contigs.RAST.CDS.381 and ERR1204066.contigs.RAST.CDS.386.
- 12-methyl-3-oxo-tetra-decanoyl-ACP + proton + Nicotinamide adenine dinucleotide phosphate - reduced <=> 12-methyl-3-hydroxy-tetra-decanoyl-ACP + Nicotinamide adenine dinucleotide phosphate in the cytoplasm. 12-methyl-3-oxo-tetra-decanoyl-ACPNADP+ oxidoreductase (EC 1.1.1.100), encoded by ERR1204066.contigs.RAST.CDS.382 or ERR1204066.contigs.RAST.CDS.408 or ERR1204066.contigs.RAST.CDS.2393 or ERR1204066.contigs.RAST.CDS.1104 or ERR1204066.contigs.RAST.CDS.1447.
- 12-methyl-3-hydroxy-tetra-decanoyl-ACP => 12-methyl-trans-tetra-dec-2-enoyl-ACP + Water in the cytoplasm. 12-methyl-3-hydroxy-tetra-decanoyl-ACP hydro-lyase (EC 4.2.1.59), no gene assigned.
- 12-methyl-trans-tetra-dec-2-enoyl-ACP + proton + Nicotinamide adenine dinucleotide - reduced => 12-methyl-tetra-decanoyl-ACP + Nicotinamide adenine dinucleotide in the cytoplasm. 12-methyl-trans-tetra-dec-2-enoyl-ACPNAD+ oxidoreductase (A-specific) (EC 1.3.1.9), no gene assigned.
- 12-methyl-tetra-decanoyl-ACP + proton + Malonyl-[acyl-carrier protein] => 14-methyl-3-oxo-hexa-decanoyl-ACP + acyl carrier protein + Carbon dioxide in the cytoplasm. 12-methyl-tetra-decanoyl-ACPmalonyl-[acyl-carrier-protein] C-acyltransferase (decarboxylating) (EC 2.3.1.41), encoded by ERR1204066.contigs.RAST.CDS.386 and ERR1204066.contigs.RAST.CDS.381.
- 14-methyl-3-oxo-hexa-decanoyl-ACP + proton + Nicotinamide adenine dinucleotide phosphate - reduced <=> 14-methyl-3-hydroxy-hexa-decanoyl-ACP + Nicotinamide adenine dinucleotide phosphate in the cytoplasm. 14-methyl-3-oxo-hexa-decanoyl-ACPNADP+ oxidoreductase (EC 1.1.1.100), encoded by ERR1204066.contigs.RAST.CDS.382 or ERR1204066.contigs.RAST.CDS.408 or ERR1204066.contigs.RAST.CDS.1447 or ERR1204066.contigs.RAST.CDS.1104 or ERR1204066.contigs.RAST.CDS.2393.
- 14-methyl-3-hydroxy-hexa-decanoyl-ACP => 14-methyl-trans-hexa-dec-2-enoyl-ACP + Water in the cytoplasm. 14-methyl-3-hydroxy-hexa-decanoyl-ACP hydro-lyase (EC 4.2.1.59), no gene assigned.
- 14-methyl-trans-hexa-dec-2-enoyl-ACP + proton + Nicotinamide adenine dinucleotide - reduced => 14-methyl-hexa-decanoyl-ACP + Nicotinamide adenine dinucleotide in the cytoplasm. 14-methyl-trans-hexa-dec-2-enoyl-ACPNAD+ oxidoreductase (A-specific) (EC 1.3.1.9), no gene assigned.
- acyl carrier protein + Carbon dioxide + Water + Myristoyl-ACP (n-C14:0ACP) + 2 Nicotinamide adenine dinucleotide phosphate => Dodecanoyl-ACP (n-C12:0ACP) + 3 proton + Malonyl-[acyl-carrier protein] + 2 Nicotinamide adenine dinucleotide phosphate - reduced in the cytoplasm. Fatty-acyl-ACP synthase (n-C14:0ACP), reversed, no gene assigned.
- Dodecanoyl-ACP (n-C12:0ACP) + proton + Malonyl-[acyl-carrier protein] => 3-Oxotetradecanoyl-[acyl-carrier protein] + acyl carrier protein + Carbon dioxide in the cytoplasm. 3-oxoacyl-[acyl-carrier-protein] synthase (n-C14:0) (EC 2.3.1.41), encoded by ERR1204066.contigs.RAST.CDS.386 and ERR1204066.contigs.RAST.CDS.381.
- 3-Oxotetradecanoyl-[acyl-carrier protein] + proton + Nicotinamide adenine dinucleotide phosphate - reduced <=> (R)-3-Hydroxytetradecanoyl-[acyl-carrier protein] + Nicotinamide adenine dinucleotide phosphate in the cytoplasm. 3-oxoacyl-[acyl-carrier-protein] reductase (n-C14:0) (EC 1.1.1.100), encoded by ERR1204066.contigs.RAST.CDS.2393 or ERR1204066.contigs.RAST.CDS.1104 or ERR1204066.contigs.RAST.CDS.1447 or ERR1204066.contigs.RAST.CDS.382 or ERR1204066.contigs.RAST.CDS.408.
- proton + Malonyl-[acyl-carrier protein] + Octanoyl-ACP (n-C8:0ACP) => 3-Oxodecanoyl-[acyl-carrier protein] + acyl carrier protein + Carbon dioxide in the cytoplasm. 3-oxoacyl-[acyl-carrier-protein] synthase (n-C10:0) (EC 2.3.1.41), encoded by ERR1204066.contigs.RAST.CDS.386 and ERR1204066.contigs.RAST.CDS.381.
- 3-Oxodecanoyl-[acyl-carrier protein] + proton + Nicotinamide adenine dinucleotide phosphate - reduced <=> (R)-3-Hydroxydecanoyl-[acyl-carrier protein] + Nicotinamide adenine dinucleotide phosphate in the cytoplasm. 3-oxoacyl-[acyl-carrier-protein] reductase (n-C10:0) (EC 1.1.1.100), encoded by ERR1204066.contigs.RAST.CDS.2393 or ERR1204066.contigs.RAST.CDS.1104 or ERR1204066.contigs.RAST.CDS.1447 or ERR1204066.contigs.RAST.CDS.382 or ERR1204066.contigs.RAST.CDS.408.
- 10-methyl-undecanoyl-ACP + proton + Malonyl-[acyl-carrier protein] => 12-methyl-3-oxo-tridecanoyl-ACP + acyl carrier protein + Carbon dioxide in the cytoplasm. 10-methyl-undecanoyl-ACPmalonyl-[acyl-carrier-protein] C-acyltransferase (decarboxylating) (EC 2.3.1.41), encoded by ERR1204066.contigs.RAST.CDS.381 and ERR1204066.contigs.RAST.CDS.386.
- 12-methyl-3-oxo-tridecanoyl-ACP + proton + Nicotinamide adenine dinucleotide phosphate - reduced <=> 12-methyl-3-hydroxy-tridecanoyl-ACP + Nicotinamide adenine dinucleotide phosphate in the cytoplasm. 12-methyl-3-oxo-tridecanoyl-ACPNADP+ oxidoreductase (EC 1.1.1.100), encoded by ERR1204066.contigs.RAST.CDS.408 or ERR1204066.contigs.RAST.CDS.382 or ERR1204066.contigs.RAST.CDS.2393 or ERR1204066.contigs.RAST.CDS.1104 or ERR1204066.contigs.RAST.CDS.1447.
- 11-methyl-dodecanoyl-ACP + proton + Malonyl-[acyl-carrier protein] => 13-methyl-3-oxo-tetra-decanoyl-ACP + acyl carrier protein + Carbon dioxide in the cytoplasm. 11-methyl-dodecanoyl-ACPmalonyl-[acyl-carrier-protein] C-acyltransferase (decarboxylating) (EC 2.3.1.41), encoded by ERR1204066.contigs.RAST.CDS.381 and ERR1204066.contigs.RAST.CDS.386.
- 13-methyl-3-oxo-tetra-decanoyl-ACP + proton + Nicotinamide adenine dinucleotide phosphate - reduced <=> 13-methyl-3-hydroxy-tetra-decanoyl-ACP + Nicotinamide adenine dinucleotide phosphate in the cytoplasm. 13-methyl-3-oxo-tetra-decanoyl-ACPNADP+ oxidoreductase (EC 1.1.1.100), encoded by ERR1204066.contigs.RAST.CDS.2393 or ERR1204066.contigs.RAST.CDS.1104 or ERR1204066.contigs.RAST.CDS.1447 or ERR1204066.contigs.RAST.CDS.408 or ERR1204066.contigs.RAST.CDS.382.
- 13-methyl-3-hydroxy-tetra-decanoyl-ACP => 13-methyl-trans-tetra-dec-2-enoyl-ACP + Water in the cytoplasm. 13-methyl-3-hydroxy-tetra-decanoyl-ACP hydro-lyase (EC 4.2.1.59), no gene assigned.
- 13-methyl-trans-tetra-dec-2-enoyl-ACP + proton + Nicotinamide adenine dinucleotide - reduced => 13-methyl-tetra-decanoyl-ACP + Nicotinamide adenine dinucleotide in the cytoplasm. 13-methyl-trans-tetra-dec-2-enoyl-ACPNAD+ oxidoreductase (A-specific) (EC 1.3.1.9), no gene assigned.
- 13-methyl-tetra-decanoyl-ACP + proton + Malonyl-[acyl-carrier protein] => 15-methyl-3-oxo-hexa-decanoyl-ACP + acyl carrier protein + Carbon dioxide in the cytoplasm. 13-methyl-tetra-decanoyl-ACPmalonyl-[acyl-carrier-protein] C-acyltransferase (decarboxylating) (EC 2.3.1.41), encoded by ERR1204066.contigs.RAST.CDS.381 and ERR1204066.contigs.RAST.CDS.386.
- 15-methyl-3-oxo-hexa-decanoyl-ACP + proton + Nicotinamide adenine dinucleotide phosphate - reduced <=> 15-methyl-3-hydroxy-hexa-decanoyl-ACP + Nicotinamide adenine dinucleotide phosphate in the cytoplasm. 15-methyl-3-oxo-hexa-decanoyl-ACPNADP+ oxidoreductase (EC 1.1.1.100), encoded by ERR1204066.contigs.RAST.CDS.382 or ERR1204066.contigs.RAST.CDS.408 or ERR1204066.contigs.RAST.CDS.2393 or ERR1204066.contigs.RAST.CDS.1447 or ERR1204066.contigs.RAST.CDS.1104.
- 15-methyl-3-hydroxy-hexa-decanoyl-ACP => 15-methyl-trans-hexa-dec-2-enoyl-ACP + Water in the cytoplasm. 15-methyl-3-hydroxy-hexa-decanoyl-ACP hydro-lyase (EC 4.2.1.59), no gene assigned.
- 15-methyl-trans-hexa-dec-2-enoyl-ACP + proton + Nicotinamide adenine dinucleotide - reduced => 15-methyl-hexa-decanoyl-ACP + Nicotinamide adenine dinucleotide in the cytoplasm. 15-methyl-trans-hexa-dec-2-enoyl-ACPNAD+ oxidoreductase (A-specific) (EC 1.3.1.9), no gene assigned.
- Decanoyl-ACP (n-C10:0ACP) + proton + Malonyl-[acyl-carrier protein] => 3-Oxododecanoyl-[acyl-carrier protein] + acyl carrier protein + Carbon dioxide in the cytoplasm. 3-oxoacyl-[acyl-carrier-protein] synthase (n-C12:0) (EC 2.3.1.41), encoded by ERR1204066.contigs.RAST.CDS.386 and ERR1204066.contigs.RAST.CDS.381.
- 3-Oxododecanoyl-[acyl-carrier protein] + proton + Nicotinamide adenine dinucleotide phosphate - reduced <=> (R)-3-Hydroxydodecanoyl-[acyl-carrier protein] + Nicotinamide adenine dinucleotide phosphate in the cytoplasm. 3-oxoacyl-[acyl-carrier-protein] reductase (n-C12:0) (EC 1.1.1.100), encoded by ERR1204066.contigs.RAST.CDS.1447 or ERR1204066.contigs.RAST.CDS.1104 or ERR1204066.contigs.RAST.CDS.2393 or ERR1204066.contigs.RAST.CDS.408 or ERR1204066.contigs.RAST.CDS.382.
- 12-methyl-tridecanoyl-ACP + proton + Malonyl-[acyl-carrier protein] => 14-methyl-3-oxo-pentadecanoyl-ACP + acyl carrier protein + Carbon dioxide in the cytoplasm. 12-methyl-tridecanoyl-ACPmalonyl-[acyl-carrier-protein] C-acyltransferase (decarboxylating) (EC 2.3.1.41), encoded by ERR1204066.contigs.RAST.CDS.386 and ERR1204066.contigs.RAST.CDS.381.
- 14-methyl-3-oxo-pentadecanoyl-ACP + proton + Nicotinamide adenine dinucleotide phosphate - reduced <=> 14-methyl-3-hydroxy-pentadecanoyl-ACP + Nicotinamide adenine dinucleotide phosphate in the cytoplasm. 14-methyl-3-oxo-pentadecanoyl-ACPNADP+ oxidoreductase (EC 1.1.1.100), encoded by ERR1204066.contigs.RAST.CDS.2393 or ERR1204066.contigs.RAST.CDS.1447 or ERR1204066.contigs.RAST.CDS.1104 or ERR1204066.contigs.RAST.CDS.408 or ERR1204066.contigs.RAST.CDS.382.
- proton + Malonyl-[acyl-carrier protein] + Myristoyl-ACP (n-C14:0ACP) => 3-Oxohexadecanoyl-[acyl-carrier protein] + acyl carrier protein + Carbon dioxide in the cytoplasm. 3-oxoacyl-[acyl-carrier-protein] synthase (n-C16:0) (EC 2.3.1.41), encoded by ERR1204066.contigs.RAST.CDS.386 and ERR1204066.contigs.RAST.CDS.381.
- 3-Oxohexadecanoyl-[acyl-carrier protein] + proton + Nicotinamide adenine dinucleotide phosphate - reduced <=> R-3-hydroxypalmitoyl-[acyl-carrier protein] + Nicotinamide adenine dinucleotide phosphate in the cytoplasm. 3-oxoacyl-[acyl-carrier-protein] reductase (n-C16:0) (EC 1.1.1.100), encoded by ERR1204066.contigs.RAST.CDS.382 or ERR1204066.contigs.RAST.CDS.408 or ERR1204066.contigs.RAST.CDS.1104 or ERR1204066.contigs.RAST.CDS.1447 or ERR1204066.contigs.RAST.CDS.2393.
- proton + Malonyl-[acyl-carrier protein] + Palmitoyl-ACP (n-C16:0ACP) => 3-Oxooctadecanoyl-[acyl-carrier protein] + acyl carrier protein + Carbon dioxide in the cytoplasm. 3-oxoacyl-[acyl-carrier-protein] synthase (n-C18:0) (EC 2.3.1.41), encoded by ERR1204066.contigs.RAST.CDS.386 and ERR1204066.contigs.RAST.CDS.381.
- 3-Oxooctadecanoyl-[acyl-carrier protein] + proton + Nicotinamide adenine dinucleotide phosphate - reduced <=> (R)-3-Hydroxyoctadecanoyl-[acyl-carrier protein] + Nicotinamide adenine dinucleotide phosphate in the cytoplasm. 3-oxoacyl-[acyl-carrier-protein] reductase (n-C18:0) (EC 1.1.1.100), encoded by ERR1204066.contigs.RAST.CDS.2393 or ERR1204066.contigs.RAST.CDS.1447 or ERR1204066.contigs.RAST.CDS.1104 or ERR1204066.contigs.RAST.CDS.382 or ERR1204066.contigs.RAST.CDS.408.
- 2-methylpropionyl-ACP,isobutyryl-ACP + proton + Malonyl-[acyl-carrier protein] => 4-methyl-3-oxo-pentanoyl-ACP + acyl carrier protein + Carbon dioxide in the cytoplasm. 2-methylpropionyl-ACPmalonyl-[acyl-carrier-protein] C-acyltransferase (decarboxylating) (EC 2.3.1.41), encoded by ERR1204066.contigs.RAST.CDS.386 and ERR1204066.contigs.RAST.CDS.381.
- 4-methyl-3-oxo-pentanoyl-ACP + proton + Nicotinamide adenine dinucleotide phosphate - reduced <=> 4-methyl-3-hydroxy-pentanoyl-ACP + Nicotinamide adenine dinucleotide phosphate in the cytoplasm. 4-methyl-3-oxo-pentanoyl-ACPNADP+ oxidoreductase (EC 1.1.1.100), encoded by ERR1204066.contigs.RAST.CDS.408 or ERR1204066.contigs.RAST.CDS.382 or ERR1204066.contigs.RAST.CDS.1104 or ERR1204066.contigs.RAST.CDS.1447 or ERR1204066.contigs.RAST.CDS.2393.
- 3-methylbutanoyl-ACP,isovaleryl-ACP + proton + Malonyl-[acyl-carrier protein] => 5-methyl-3-oxo-hexanoyl-ACP + acyl carrier protein + Carbon dioxide in the cytoplasm. 3-methylbutanoyl-ACPmalonyl-[acyl-carrier-protein] C-acyltransferase (decarboxylating) (EC 2.3.1.41), encoded by ERR1204066.contigs.RAST.CDS.381 and ERR1204066.contigs.RAST.CDS.386.
- 5-methyl-3-oxo-hexanoyl-ACP + proton + Nicotinamide adenine dinucleotide phosphate - reduced <=> 5-methyl-3-hydroxy-hexanoyl-ACP + Nicotinamide adenine dinucleotide phosphate in the cytoplasm. 5-methyl-3-oxo-hexanoyl-ACPNADP+ oxidoreductase (EC 1.1.1.100), encoded by ERR1204066.contigs.RAST.CDS.2393 or ERR1204066.contigs.RAST.CDS.1447 or ERR1204066.contigs.RAST.CDS.1104 or ERR1204066.contigs.RAST.CDS.382 or ERR1204066.contigs.RAST.CDS.408.
- 5-methyl-3-hydroxy-hexanoyl-ACP => 5-methyl-trans-hex-2-enoyl-ACP + Water in the cytoplasm. 5-methyl-3-hydroxy-hexanoyl-ACP hydro-lyase (EC 4.2.1.59), no gene assigned.
- 5-methyl-trans-hex-2-enoyl-ACP + proton + Nicotinamide adenine dinucleotide - reduced => 5-methyl-hexanoyl-ACP + Nicotinamide adenine dinucleotide in the cytoplasm. 5-methyl-trans-hex-2-enoyl-ACPNAD+ oxidoreductase (A-specific) (EC 1.3.1.9), no gene assigned.
- 5-methyl-hexanoyl-ACP + proton + Malonyl-[acyl-carrier protein] => 7-methyl-3-oxo-octanoyl-ACP + acyl carrier protein + Carbon dioxide in the cytoplasm. 5-methyl-hexanoyl-ACPmalonyl-[acyl-carrier-protein] C-acyltransferase (decarboxylating) (EC 2.3.1.41), encoded by ERR1204066.contigs.RAST.CDS.386 and ERR1204066.contigs.RAST.CDS.381.
- 7-methyl-3-oxo-octanoyl-ACP + proton + Nicotinamide adenine dinucleotide phosphate - reduced <=> 7-methyl-3-hydroxy-octanoyl-ACP + Nicotinamide adenine dinucleotide phosphate in the cytoplasm. 7-methyl-3-oxo-octanoyl-ACPNADP+ oxidoreductase (EC 1.1.1.100), encoded by ERR1204066.contigs.RAST.CDS.382 or ERR1204066.contigs.RAST.CDS.408 or ERR1204066.contigs.RAST.CDS.2393 or ERR1204066.contigs.RAST.CDS.1104 or ERR1204066.contigs.RAST.CDS.1447.
- 7-methyl-3-hydroxy-octanoyl-ACP => 7-methyl-trans-oct-2-enoyl-ACP + Water in the cytoplasm. 7-methyl-3-hydroxy-octanoyl-ACP hydro-lyase (EC 4.2.1.59), no gene assigned.
- 7-methyl-trans-oct-2-enoyl-ACP + proton + Nicotinamide adenine dinucleotide - reduced => 7-methyl-octanoyl-ACP + Nicotinamide adenine dinucleotide in the cytoplasm. 7-methyl-trans-oct-2-enoyl-ACPNAD+ oxidoreductase (A-specific) (EC 1.3.1.9), no gene assigned.
- 7-methyl-octanoyl-ACP + proton + Malonyl-[acyl-carrier protein] => 9-methyl-3-oxo-decanoyl-ACP + acyl carrier protein + Carbon dioxide in the cytoplasm. 7-methyl-octanoyl-ACPmalonyl-[acyl-carrier-protein] C-acyltransferase (decarboxylating) (EC 2.3.1.41), encoded by ERR1204066.contigs.RAST.CDS.386 and ERR1204066.contigs.RAST.CDS.381.
- 9-methyl-3-oxo-decanoyl-ACP + proton + Nicotinamide adenine dinucleotide phosphate - reduced <=> 9-methyl-3-hydroxy-decanoyl-ACP + Nicotinamide adenine dinucleotide phosphate in the cytoplasm. 9-methyl-3-oxo-decanoyl-ACPNADP+ oxidoreductase (EC 1.1.1.100), encoded by ERR1204066.contigs.RAST.CDS.408 or ERR1204066.contigs.RAST.CDS.382 or ERR1204066.contigs.RAST.CDS.1104 or ERR1204066.contigs.RAST.CDS.1447 or ERR1204066.contigs.RAST.CDS.2393.
- 9-methyl-3-hydroxy-decanoyl-ACP => 9-methyl-trans-dec-2-enoyl-ACP + Water in the cytoplasm. 9-methyl-3-hydroxy-decanoyl-ACP hydro-lyase (EC 4.2.1.59), no gene assigned.
- 9-methyl-trans-dec-2-enoyl-ACP + proton + Nicotinamide adenine dinucleotide - reduced => 9-methyl-decanoyl-ACP + Nicotinamide adenine dinucleotide in the cytoplasm. 9-methyl-trans-dec-2-enoyl-ACPNAD+ oxidoreductase (A-specific) (EC 1.3.1.9), no gene assigned.
- 9-methyl-decanoyl-ACP + proton + Malonyl-[acyl-carrier protein] => 11-methyl-3-oxo-dodecanoyl-ACP + acyl carrier protein + Carbon dioxide in the cytoplasm. 9-methyl-decanoyl-ACPmalonyl-[acyl-carrier-protein] C-acyltransferase (decarboxylating) (EC 2.3.1.41), encoded by ERR1204066.contigs.RAST.CDS.386 and ERR1204066.contigs.RAST.CDS.381.
- 11-methyl-3-oxo-dodecanoyl-ACP + proton + Nicotinamide adenine dinucleotide phosphate - reduced <=> 11-methyl-3-hydroxy-dodecanoyl-ACP + Nicotinamide adenine dinucleotide phosphate in the cytoplasm. 11-methyl-3-oxo-dodecanoyl-ACPNADP+ oxidoreductase (EC 1.1.1.100), encoded by ERR1204066.contigs.RAST.CDS.382 or ERR1204066.contigs.RAST.CDS.408 or ERR1204066.contigs.RAST.CDS.2393 or ERR1204066.contigs.RAST.CDS.1104 or ERR1204066.contigs.RAST.CDS.1447.
- 11-methyl-3-hydroxy-dodecanoyl-ACP => 11-methyl-trans-dodec-2-enoyl-ACP + Water in the cytoplasm. 11-methyl-3-hydroxy-dodecanoyl-ACP hydro-lyase (EC 4.2.1.59), no gene assigned.
- 11-methyl-trans-dodec-2-enoyl-ACP + proton + Nicotinamide adenine dinucleotide - reduced => 11-methyl-dodecanoyl-ACP + Nicotinamide adenine dinucleotide in the cytoplasm. 11-methyl-trans-dodec-2-enoyl-ACPNAD+ oxidoreductase (A-specific) (EC 1.3.1.9), no gene assigned.
- 2-methylbutanoyl-ACP,2-methylbutyryl-ACP + proton + Malonyl-[acyl-carrier protein] => 4-methyl-3-oxo-hexanoyl-ACP + acyl carrier protein + Carbon dioxide in the cytoplasm. 4-methyl-3-oxo-hexanoyl-ACPmalonyl-[acyl-carrier-protein] C-acyltransferase (decarboxylating) (EC 2.3.1.41), encoded by ERR1204066.contigs.RAST.CDS.381 and ERR1204066.contigs.RAST.CDS.386.
- 4-methyl-3-oxo-hexanoyl-ACP + proton + Nicotinamide adenine dinucleotide phosphate - reduced <=> 4-methyl-3-hydroxy-hexanoyl-ACP + Nicotinamide adenine dinucleotide phosphate in the cytoplasm. 4-methyl-3-oxo-hexanoyl-ACPNADP+ oxidoreductase (EC 1.1.1.100), encoded by ERR1204066.contigs.RAST.CDS.2393 or ERR1204066.contigs.RAST.CDS.1447 or ERR1204066.contigs.RAST.CDS.1104 or ERR1204066.contigs.RAST.CDS.408 or ERR1204066.contigs.RAST.CDS.382.
- 4-methyl-3-hydroxy-hexanoyl-ACP => 4-methyl-trans-hex-2-enoyl-ACP + Water in the cytoplasm. 4-methyl-3-hydroxy-hexanoyl-ACP hydro-lyase (EC 4.2.1.59), no gene assigned.
- 4-methyl-trans-hex-2-enoyl-ACP + proton + Nicotinamide adenine dinucleotide - reduced => 4-methyl-hexanoyl-ACP + Nicotinamide adenine dinucleotide in the cytoplasm. 4-methyl-trans-hex-2-enoyl-ACPNAD+ oxidoreductase (A-specific) (EC 1.3.1.9), no gene assigned.
- 4-methyl-hexanoyl-ACP + proton + Malonyl-[acyl-carrier protein] => 6-methyl-3-oxo-octanoyl-ACP + acyl carrier protein + Carbon dioxide in the cytoplasm. 4-methyl-hexanoyl-ACPmalonyl-[acyl-carrier-protein] C-acyltransferase (decarboxylating) (EC 2.3.1.41), encoded by ERR1204066.contigs.RAST.CDS.381 and ERR1204066.contigs.RAST.CDS.386.
- 6-methyl-3-oxo-octanoyl-ACP + proton + Nicotinamide adenine dinucleotide phosphate - reduced <=> 6-methyl-3-hydroxy-octanoyl-ACP + Nicotinamide adenine dinucleotide phosphate in the cytoplasm. 6-methyl-3-oxo-octanoyl-ACPNADP+ oxidoreductase (EC 1.1.1.100), encoded by ERR1204066.contigs.RAST.CDS.2393 or ERR1204066.contigs.RAST.CDS.1104 or ERR1204066.contigs.RAST.CDS.1447 or ERR1204066.contigs.RAST.CDS.408 or ERR1204066.contigs.RAST.CDS.382.
- 6-methyl-3-hydroxy-octanoyl-ACP => 6-methyl-trans-oct-2-enoyl-ACP + Water in the cytoplasm. 6-methyl-3-hydroxy-octanoyl-ACP hydro-lyase (EC 4.2.1.59), no gene assigned.
- 6-methyl-trans-oct-2-enoyl-ACP + proton + Nicotinamide adenine dinucleotide - reduced => 6-methyl-octanoyl-ACP + Nicotinamide adenine dinucleotide in the cytoplasm. 6-methyl-trans-oct-2-enoyl-ACPNAD+ oxidoreductase (A-specific) (EC 1.3.1.9), no gene assigned.
- 6-methyl-octanoyl-ACP + proton + Malonyl-[acyl-carrier protein] => 8-methyl-3-oxo-decanoyl-ACP + acyl carrier protein + Carbon dioxide in the cytoplasm. 6-methyl-octanoyl-ACPmalonyl-[acyl-carrier-protein] C-acyltransferase (decarboxylating) (EC 2.3.1.41), encoded by ERR1204066.contigs.RAST.CDS.381 and ERR1204066.contigs.RAST.CDS.386.
- 8-methyl-3-oxo-decanoyl-ACP + proton + Nicotinamide adenine dinucleotide phosphate - reduced <=> 8-methyl-3-hydroxy-decanoyl-ACP + Nicotinamide adenine dinucleotide phosphate in the cytoplasm. 8-methyl-3-oxo-decanoyl-ACPNADP+ oxidoreductase (EC 1.1.1.100), encoded by ERR1204066.contigs.RAST.CDS.408 or ERR1204066.contigs.RAST.CDS.382 or ERR1204066.contigs.RAST.CDS.2393 or ERR1204066.contigs.RAST.CDS.1104 or ERR1204066.contigs.RAST.CDS.1447.
- 8-methyl-3-hydroxy-decanoyl-ACP => 8-methyl-trans-dec-2-enoyl-ACP + Water in the cytoplasm. 8-methyl-3-hydroxy-decanoyl-ACP hydro-lyase (EC 4.2.1.59), no gene assigned.
- 8-methyl-trans-dec-2-enoyl-ACP + proton + Nicotinamide adenine dinucleotide - reduced => 8-methyl-decanoyl-ACP + Nicotinamide adenine dinucleotide in the cytoplasm. 8-methyl-trans-dec-2-enoyl-ACPNAD+ oxidoreductase (A-specific) (EC 1.3.1.9), no gene assigned.
- 8-methyl-decanoyl-ACP + proton + Malonyl-[acyl-carrier protein] => 10-methyl-3-oxo-dodecanoyl-ACP + acyl carrier protein + Carbon dioxide in the cytoplasm. 8-methyl-decanoyl-ACPmalonyl-[acyl-carrier-protein] C-acyltransferase (decarboxylating) (EC 2.3.1.41), encoded by ERR1204066.contigs.RAST.CDS.381 and ERR1204066.contigs.RAST.CDS.386.
- 10-methyl-3-oxo-dodecanoyl-ACP + proton + Nicotinamide adenine dinucleotide phosphate - reduced <=> 10-methyl-3-hydroxy-dodecanoyl-ACP + Nicotinamide adenine dinucleotide phosphate in the cytoplasm. 10-methyl-3-oxo-dodecanoyl-ACPNADP+ oxidoreductase (EC 1.1.1.100), encoded by ERR1204066.contigs.RAST.CDS.1104 or ERR1204066.contigs.RAST.CDS.1447 or ERR1204066.contigs.RAST.CDS.2393 or ERR1204066.contigs.RAST.CDS.408 or ERR1204066.contigs.RAST.CDS.382.
- 4-methyl-pentanoyl-ACP + proton + Malonyl-[acyl-carrier protein] => 6-methyl-3-oxo-heptanoyl-ACP + acyl carrier protein + Carbon dioxide in the cytoplasm. 4-methyl-pentanoyl-ACPmalonyl-[acyl-carrier-protein] C-acyltransferase (decarboxylating) (EC 2.3.1.41), encoded by ERR1204066.contigs.RAST.CDS.386 and ERR1204066.contigs.RAST.CDS.381.
- 6-methyl-3-oxo-heptanoyl-ACP + proton + Nicotinamide adenine dinucleotide phosphate - reduced <=> 6-methyl-3-hydroxy-heptanoyl-ACP + Nicotinamide adenine dinucleotide phosphate in the cytoplasm. 6-methyl-3-oxo-heptanoyl-ACPNADP+ oxidoreductase (EC 1.1.1.100), encoded by ERR1204066.contigs.RAST.CDS.1447 or ERR1204066.contigs.RAST.CDS.1104 or ERR1204066.contigs.RAST.CDS.2393 or ERR1204066.contigs.RAST.CDS.408 or ERR1204066.contigs.RAST.CDS.382.
- Butyryl-ACP (n-C4:0ACP) + proton + Malonyl-[acyl-carrier protein] => 3-Oxohexanoyl-[acyl-carrier protein] + acyl carrier protein + Carbon dioxide in the cytoplasm. 3-oxoacyl-[acyl-carrier-protein] synthase (n-C6:0) (EC 2.3.1.41), encoded by ERR1204066.contigs.RAST.CDS.386 and ERR1204066.contigs.RAST.CDS.381.
- 3-Oxohexanoyl-[acyl-carrier protein] + proton + Nicotinamide adenine dinucleotide phosphate - reduced <=> (R)-3-Hydroxyhexanoyl-[acyl-carrier protein] + Nicotinamide adenine dinucleotide phosphate in the cytoplasm. 3-oxoacyl-[acyl-carrier-protein] reductase (n-C6:0) (EC 1.1.1.100), encoded by ERR1204066.contigs.RAST.CDS.1104 or ERR1204066.contigs.RAST.CDS.1447 or ERR1204066.contigs.RAST.CDS.2393 or ERR1204066.contigs.RAST.CDS.408 or ERR1204066.contigs.RAST.CDS.382.
- 6-methyl-heptanoyl-ACP + proton + Malonyl-[acyl-carrier protein] => 8-methyl-3-oxo-nonanoyl-ACP + acyl carrier protein + Carbon dioxide in the cytoplasm. 6-methyl-heptanoyl-ACPmalonyl-[acyl-carrier-protein] C-acyltransferase (decarboxylating) (EC 2.3.1.41), encoded by ERR1204066.contigs.RAST.CDS.386 and ERR1204066.contigs.RAST.CDS.381.
- 8-methyl-3-oxo-nonanoyl-ACP + proton + Nicotinamide adenine dinucleotide phosphate - reduced <=> 8-methyl-3-hydroxy-nonanoyl-ACP + Nicotinamide adenine dinucleotide phosphate in the cytoplasm. 8-methyl-3-oxo-nonanoyl-ACPNADP+ oxidoreductase (EC 1.1.1.100), encoded by ERR1204066.contigs.RAST.CDS.1104 or ERR1204066.contigs.RAST.CDS.1447 or ERR1204066.contigs.RAST.CDS.2393 or ERR1204066.contigs.RAST.CDS.382 or ERR1204066.contigs.RAST.CDS.408.
- proton + Hexanoyl-ACP (n-C6:0ACP) + Malonyl-[acyl-carrier protein] => 3-Oxooctanoyl-[acyl-carrier protein] + acyl carrier protein + Carbon dioxide in the cytoplasm. 3-oxoacyl-[acyl-carrier-protein] synthase (n-C8:0) (EC 2.3.1.41), encoded by ERR1204066.contigs.RAST.CDS.386 and ERR1204066.contigs.RAST.CDS.381.
- 3-Oxooctanoyl-[acyl-carrier protein] + proton + Nicotinamide adenine dinucleotide phosphate - reduced <=> (R)-3-Hydroxyoctanoyl-[acyl-carrier protein] + Nicotinamide adenine dinucleotide phosphate in the cytoplasm. 3-oxoacyl-[acyl-carrier-protein] reductase (n-C8:0) (EC 1.1.1.100), encoded by ERR1204066.contigs.RAST.CDS.382 or ERR1204066.contigs.RAST.CDS.408 or ERR1204066.contigs.RAST.CDS.1104 or ERR1204066.contigs.RAST.CDS.1447 or ERR1204066.contigs.RAST.CDS.2393.
- 8-methyl-nonanoyl-ACP + proton + Malonyl-[acyl-carrier protein] => 10-methyl-3-oxo-undecanoyl-ACP + acyl carrier protein + Carbon dioxide in the cytoplasm. 8-methyl-nonanoyl-ACPmalonyl-[acyl-carrier-protein] C-acyltransferase (decarboxylating) (EC 2.3.1.41), encoded by ERR1204066.contigs.RAST.CDS.386 and ERR1204066.contigs.RAST.CDS.381.
- 10-methyl-3-oxo-undecanoyl-ACP + proton + Nicotinamide adenine dinucleotide phosphate - reduced <=> 10-methyl-3-hydroxy-undecanoyl-ACP + Nicotinamide adenine dinucleotide phosphate in the cytoplasm. 10-methyl-3-oxo-undecanoyl-ACPNADP+ oxidoreductase (EC 1.1.1.100), encoded by ERR1204066.contigs.RAST.CDS.408 or ERR1204066.contigs.RAST.CDS.382 or ERR1204066.contigs.RAST.CDS.2393 or ERR1204066.contigs.RAST.CDS.1447 or ERR1204066.contigs.RAST.CDS.1104.
- Acetyl-ACP + proton + Malonyl-[acyl-carrier protein] => acyl carrier protein + Acetoacetyl-ACP + Carbon dioxide in the cytoplasm. beta-ketoacyl-ACP synthase (EC 2.3.1.41), encoded by ERR1204066.contigs.RAST.CDS.381 and ERR1204066.contigs.RAST.CDS.386.
- Acetoacetyl-ACP + proton + Nicotinamide adenine dinucleotide phosphate - reduced <=> (3R)-3-Hydroxyacyl-[acyl-carrier protein] + Nicotinamide adenine dinucleotide phosphate in the cytoplasm. 3-oxoacyl-[acyl-carrier-protein] reductase (n-C4:0) (EC 1.1.1.100), encoded by ERR1204066.contigs.RAST.CDS.382 or ERR1204066.contigs.RAST.CDS.408 or ERR1204066.contigs.RAST.CDS.2393 or ERR1204066.contigs.RAST.CDS.1447 or ERR1204066.contigs.RAST.CDS.1104.

Subsystem: Fatty acid synthesis